Organism: Pseudomonas cavernae. Proteins placed by automatic annotation (unreviewed entries).

Member. Genes: D3880_15735 (A0A385ZAP9)
  apo-[aryl-carrier protein] + CoA = holo-[aryl-carrier protein] + adenosine 3',5'-bisphosphate + H(+) [RHEA:48404]
  apo-[peptidyl-carrier protein] + CoA = holo-[peptidyl-carrier protein] + adenosine 3',5'-bisphosphate + H(+) [RHEA:46228]

Pathway: enterobactin biosynthesis (siderophore biosynthesis) in Pseudomonas cavernae.
